Organism: Pan troglodytes

Receptors in cell-cell communication lists:
1. EGFR: listed by ConnectomeDB2025; inferred from the human pair; PMID 12297049, 3018723
2. ERBB2: listed by ConnectomeDB2025; inferred from the human pair; PMID 10918572
3. ERBB4: listed by ConnectomeDB2025; inferred from the human pair; PMID 10918572

Ligand: TGFA